Pathway: Pentose and glucuronate interconversions - Methanohalophilus portucalensis
KEGG pathway mpot00040
Organism: Methanohalophilus portucalensis (Prokaryotes > Archaea > Methanobacteriota > Methanohalophilus)
Derived from the reference map by orthology, which does not show that the pathway is active here.
Class: Metabolism > Carbohydrate metabolism

## Reactions
  UDP-glucose <=> UDP-glucuronate. UDP-glucose + H2O + 2 NAD+ <=> UDP-glucuronate + 2 NADH + 2 H+ (R00286, EC 1.1.1.22). Catalysed by UDPglucose 6-dehydrogenase: BKM01_00045.
  D-Glucose 1-phosphate => UDP-glucose. UTP + D-Glucose 1-phosphate <=> Diphosphate + UDP-glucose (R00289, EC 2.7.7.9). Catalysed by UTP--glucose-1-phosphate uridylyltransferase: BKM01_05330.
  D-Ribulose 1-phosphate <=> Glycerone phosphate + Glycolaldehyde (R12696, EC 4.1.2.17). Catalysed by L-fuculose-phosphate aldolase: BKM01_07175.
